# Vesicle trafficking > exocytic trafficking > exocytosis regulation > regulatory protein (SCAMP)

Organism: Solanum lycopersicum
Source: MapMan bin assignment (MapMan store resource 539)

Genes assigned to this bin (6):
LOC101244619, LOC101255769, LOC101258790, LOC101259455, LOC101260101, Solyc08g076210

Identifier: 22.4.2.2
Parent bin: Vesicle trafficking > exocytic trafficking > exocytosis regulation
